Pathway: Flagellar assembly - Franconibacter pulveris
KEGG pathway fpul02040
Organism: Franconibacter pulveris (Prokaryotes > Bacteria > Enterobacteria > Franconibacter)
Derived from the reference map by orthology, which does not show that the pathway is active here.
Class: Cellular Processes > Cell motility

## Genes
  fliE (ACBV55_14625): (GenBank) flagellar hook-basal body complex protein FliE [K02408]
  fliF (ACBV55_14630): (GenBank) flagellar basal-body MS-ring/collar protein FliF [K02409]
  fliG (ACBV55_14635): (GenBank) flagellar motor switch protein FliG [K02410]
  fliH (ACBV55_14640): (GenBank) flagellar assembly protein FliH [K02411]
  fliI (ACBV55_14645): (GenBank) flagellar protein export ATPase FliI [K02412; EC 7.4.2.8]
  fliJ (ACBV55_14650): (GenBank) flagellar export protein FliJ [K02413]
  ACBV55_14655: flagellar hook-length control protein FliK [K02414]
  fliL (ACBV55_14660): (GenBank) flagellar basal body-associated protein FliL [K02415]
  fliM (ACBV55_14665): (GenBank) flagellar motor switch protein FliM [K02416]
  fliN (ACBV55_14670): (GenBank) flagellar motor switch protein FliN [K02417]
  fliO (ACBV55_14675): (GenBank) flagellar biosynthetic protein FliO [K02418]
  fliP (ACBV55_14680): (GenBank) flagellar type III secretion system pore protein FliP [K02419]
  fliQ (ACBV55_14685): (GenBank) flagellar biosynthesis protein FliQ [K02420]
  fliR (ACBV55_14690): (GenBank) flagellar biosynthetic protein FliR [K02421]
  ACBV55_14005: flagellar protein FlhE [K03516]
  flhA (ACBV55_14010): (GenBank) flagellar biosynthesis protein FlhA [K02400]
  flhB (ACBV55_14015): (GenBank) flagellar biosynthesis protein FlhB [K02401]
  flgA (ACBV55_07865): (GenBank) flagellar basal body P-ring formation chaperone FlgA [K02386]
  flgB (ACBV55_07870): (GenBank) flagellar basal body rod protein FlgB [K02387]
  flgC (ACBV55_07875): (GenBank) flagellar basal body rod protein FlgC [K02388]
  flgD (ACBV55_07880): (GenBank) flagellar hook assembly protein FlgD [K02389]
  flgE (ACBV55_07885): (GenBank) flagellar hook protein FlgE [K02390]
  ACBV55_07890: flagellar basal body rod protein FlgF [K02391]
  flgG (ACBV55_07895): (GenBank) flagellar basal-body rod protein FlgG [K02392]
  flgH (ACBV55_07900): (GenBank) flagellar basal body L-ring protein FlgH [K02393]
  ACBV55_07905: flagellar basal body P-ring protein FlgI [K02394]
  flgJ (ACBV55_07910): (GenBank) flagellar assembly peptidoglycan hydrolase FlgJ [K02395]
  flgK (ACBV55_07915): (GenBank) flagellar hook-associated protein FlgK [K02396]
  flgL (ACBV55_07920): (GenBank) flagellar hook-associated protein FlgL [K02397]
  ACBV55_06935: flagellin [K02406]
  ACBV55_08480: FliC/FljB family flagellin [K02406]
  ACBV55_14275: FliC/FljB family flagellin [K02406]
  fliD (ACBV55_14280): (GenBank) flagellar filament capping protein FliD [K02407]
  fliS (ACBV55_14285): (GenBank) flagellar export chaperone FliS [K02422]
  fliT (ACBV55_14290): (GenBank) flagella biosynthesis regulatory protein FliT [K02423]
  motA (ACBV55_14095): (GenBank) flagellar motor stator protein MotA [K02556]
  motB (ACBV55_14090): (GenBank) flagellar motor protein MotB [K02557]
  flgM (ACBV55_07860): (GenBank) flagellar biosynthesis anti-sigma factor FlgM [K02398]
  flgN (ACBV55_07855): (GenBank) flagella biosynthesis chaperone FlgN [K02399]
  tcyJ (ACBV55_14255): (GenBank) cystine ABC transporter substrate-binding protein [K02424]
  fliZ (ACBV55_14260): (GenBank) flagella biosynthesis regulatory protein FliZ [K02425]
  rpoD (ACBV55_19195): (GenBank) RNA polymerase sigma factor RpoD [K03086]
  flhD (ACBV55_14105): (GenBank) flagellar transcriptional regulator FlhD [K02403]
  flhC (ACBV55_14100): (GenBank) flagellar transcriptional regulator FlhC [K02402]
  rpoN (ACBV55_20260): (GenBank) RNA polymerase factor sigma-54 [K03092]
  ACBV55_14265: RNA polymerase sigma factor FliA [K02405]
